# Chromatin organisation > chromatin structure > DNA bridging

Organism: Setaria italica
Source: MapMan bin assignment (PLAZA 5.0)

Chromatin organisation > chromatin structure > DNA bridging > linker histone (H1) (4):
- Seita.7G207300
- Seita.9G053500
- Seita.4G020700
- Seita.2G060000

Identifier: 12.1.2
Parent bin: Chromatin organisation > chromatin structure
Child terms with annotated genes: Chromatin organisation > chromatin structure > DNA bridging > linker histone (H1) (4)
